A KEGG organism pathway
Organism: Tachyglossus aculeatus (Australian echidna) (Eukaryotes > Animals > Mammals > Monotremata)
Genes are placed on KEGG's reference pathway by orthology. The organism may not use every step.
Only part of this genome's gene assignments is listed here.

Interactions and regulation (reference wiring, genes placed by orthology)
RFNG/MFNG/LFNG activates and inhibits NOTCH1 group (NOTCH1, NOTCH2, NOTCH3, NOTCH4).
NOTCH1 group activates DTX3L group (DTX3L, DTX3, DTX2, DTX1, DTX4).
NOTCH1 group is linked to RBPJL/RBPJ via Notch intracellular domain.
RBPJL/RBPJ induces expression of HES4/HES1/119928924 [HES5], PTCRA and HEYL/HEY1/HEY2.
RBPJL/RBPJ binds SNW1.
DLL4/DLL1/DLL3 activates NOTCH1 group.
JAG1/JAG2 activates and inhibits NOTCH1 group.
ADAM17 activates NOTCH1 group.
NUMB/NUMBL inhibits NOTCH1 group.
ITCH inhibits NOTCH1 group by ubiquitination.
The complex of APH1B/APH1A + PSEN1/PSEN2 + PSENEN + NCSTN activates NOTCH1 group.
EP300 group (EP300, CREBBP, KAT2A, KAT2B) activates RBPJL/RBPJ.
DVL3/DVL1/DVL2 inhibits NOTCH1 group.
SPEN inhibits RBPJL/RBPJ.
The complex of HDAC1/HDAC2 + CTBP2/CTBP1 inhibits RBPJL/RBPJ.
HES4/HES1 inhibits RBPJL/RBPJ.
The complex of HDAC1/HDAC2 + TLE2 inhibits RBPJL/RBPJ.
The complex of HDAC1/HDAC2 + CIRSR + NCOR2 inhibits RBPJL/RBPJ.
ATXN1L/ATXN1 inhibits RBPJL/RBPJ.

Genes
DVL3 (119924435): segment polarity protein dishevelled [K02353]
DVL1 (119928310): segment polarity protein dishevelled [K02353]
DVL2 (119947068): segment polarity protein dishevelled [K02353]
NOTCH1 (119927294): Notch 1 [K02599]
CTBP2 (119925524): C-terminal binding protein [K04496; EC 1.1.1.428]
CTBP1 (119933689): C-terminal binding protein [K04496; EC 1.1.1.428]
TLE2 (119950178): transducin-like enhancer protein 2 isoform X1 [K04497]
EP300 (119937263): E1A/CREB-binding protein [K04498; EC 2.3.1.48]
CREBBP (119942542): E1A/CREB-binding protein [K04498; EC 2.3.1.48]
PSEN1 (119944645): presenilin 1 [K04505; EC 3.4.23.-]
PSEN2 (119940863): presenilin 2 [K04522; EC 3.4.23.-]
ITCH (119937622): E3 ubiquitin-protein ligase Itchy [K05632; EC 2.3.2.26]
RFNG (119923440): fringe [K05948; EC 2.4.1.222]
MFNG (119936867): fringe [K05948; EC 2.4.1.222]
LFNG (119942194): fringe [K05948; EC 2.4.1.222]
DLL4 (119920862): delta [K06051]
DLL1 (119923404): delta [K06051]
DLL3 (119946222): delta [K06051]
JAG1 (119932377): jagged-1 [K06052]
RBPJL (119931673): recombining binding protein suppressor of hairless [K06053]
RBPJ (119933159): recombining binding protein suppressor of hairless [K06053]
HES4 (119928542): hairy and enhancer of split 1 [K06054]
HES1 (119930612): hairy and enhancer of split 1 [K06054]
119928924: hairy and enhancer of split 5 [K06055]
PTCRA (119941015): pre T-cell antigen receptor alpha [K06056]
NUMB (119944741): numb [K06057]
NUMBL (119945883): numb [K06057]
DTX3L (119932912): deltex [K06058; EC 2.3.2.27]
DTX3 (119933706): deltex [K06058; EC 2.3.2.27]
DTX2 (119939231): deltex [K06058; EC 2.3.2.27]
DTX1 (119942719): deltex [K06058; EC 2.3.2.27]
DTX4 (119943692): deltex [K06058; EC 2.3.2.27]
ADAM17 (119950119): disintegrin and metalloproteinase domain-containing protein 17 [K06059; EC 3.4.24.86]
KAT2A (119934702): (RefSeq) LOW QUALITY PROTEIN: histone acetyltransferase KAT2A [K06062; EC 2.3.1.48]
KAT2B (119941021): (RefSeq) histone acetyltransferase KAT2B [K06062; EC 2.3.1.48]
SNW1 (119942030): SNW domain-containing protein 1 [K06063]
NCOR2 (119941898): nuclear receptor co-repressor 2 [K06065]
CIRSR (119932407): CBF1 interacting corepressor [K06066]
HDAC1 (119938257): histone deacetylase 1/2 [K06067; EC 3.5.1.98]
HDAC2 (119945701): histone deacetylase 1/2 [K06067; EC 3.5.1.98]
PSENEN (119945754): presenilin enhancer 2 [K06170]
NCSTN (119946966): nicastrin [K06171]
APH1B (119928344): gamma-secretase subunit APH-1 [K06172]
APH1A (119947383): gamma-secretase subunit APH-1 [K06172]
HEYL (119938419): hairy and enhancer of split related with YRPW motif [K09091]
HEY1 (119945537): hairy and enhancer of split related with YRPW motif [K09091]
HEY2 (119946706): hairy and enhancer of split related with YRPW motif [K09091]
NOTCH2 (119938027): Notch 2 [K20994]
NOTCH3 (119919799): Notch 3 [K20995]
NOTCH4 (119946762): Notch 4 [K20996]
JAG2 (119944579): jagged-2 [K21635]
ATXN1L (119934501): ataxin-1 [K23616]
ATXN1 (119949293): ataxin-1 [K23616]
SPEN (119928347): Msx2-interacting protein [K25100]

This pathway is Notch signaling pathway - Tachyglossus aculeatus (Australian echidna).
KEGG pathway tacu04330
Class: Environmental Information Processing > Signal transduction

The Notch signaling pathway is an evolutionarily conserved, intercellular signaling mechanism essential for proper embryonic development in all metazoan organisms in the Animal kingdom. The Notch proteins (Notch1-Notch4 in vertebrates) are single-pass receptors that are activated by the Delta (or Delta-like) and Jagged/Serrate families of membrane-bound ligands. They are transported to the plasma membrane as cleaved, but otherwise intact polypeptides. Interaction with ligand leads to two additional proteolytic cleavages that liberate the Notch intracellular domain (NICD) from the plasma membrane. The NICD translocates to the nucleus, where it forms a complex with the DNA binding protein CSL, displacing a histone deacetylase (HDAc)-co-repressor (CoR) complex from CSL. Components of an activation complex, such as MAML1 and histone acetyltransferases (HATs), are recruited to the NICD-CSL complex, leading to the transcriptional activation of Notch target genes.
